Path2Models BMID000000141857: Biosynthesis of unsaturated fatty acids
Organism: Exiguobacterium sp. (strain ATCC BAA-1283 / AT1b)
8 reactions and 10 genes.
The model assigns no subsystems; reactions are grouped by the KEGG pathway of their KEGG reaction, so a group may be only a fragment of its pathway. Arrows are two-way because the pipeline did not curate directions.

1. R07765 (MNXR1839_i), EC 1.3.1.93
   H(+) + NADH(2-) + (2E)-Octadecenoyl-[acp] <=> Octadecanoyl-[acyl-carrier protein] + NAD(+)  (intracellular)
   Genes: EAT1b_2757

2. R07764 (MNXR148_i), EC 4.2.1.134
   H2O + (2E)-Octadecenoyl-[acp] <=> 3-Hydroxyoctadecanoyl-[acp]  (intracellular)
   Genes: EAT1b_1292

3. R07763 (MNXR192_i), EC 1.1.1.100
   H(+) + 3-Oxostearoyl-[acp] + NADPH <=> 3-Hydroxyoctadecanoyl-[acp] + NADP(+)  (intracellular)
   Genes: EAT1b_0434 or EAT1b_0681 or EAT1b_1301 or EAT1b_2885

4. R07759 (MNXR60504_i), EC 1.1.1.-, 1.1.1.211, 1.1.1.330
   H(+) + 3-oxooctadecanoyl-CoA(4-) + NADPH <=> 3-hydroxyoctadecanoyl-CoA(4-) + NADP(+)  (intracellular)
   Genes: EAT1b_0434 or EAT1b_0681 or EAT1b_1301 or EAT1b_2885

5. R07760 (MNXR55317_i), EC 4.2.1.-, 4.2.1.134, 4.2.1.17, 4.2.1.74
   H2O + trans-2-octadecenoyl-CoA(4-) <=> 3-hydroxyoctadecanoyl-CoA(4-)  (intracellular)

6. R07762 (MNXR36453_i), EC 2.3.1.179, 2.3.1.199, 2.3.1.41
   CO(2) + 3-Oxostearoyl-[acp] + holo-[acyl-carrier protein] <=> carboxyacetyl-[acyl-carrier protein] + palmitoyl-[acyl-carrier protein]  (intracellular)
   Genes: EAT1b_2732

7. Palmitoyl-CoA hydrolase (MNXR1988_i), EC 3.1.2.2, 3.1.2.22
   H2O + palmitoyl-CoA <=> H(+) + palmitate + CoA  (intracellular)
   Genes: EAT1b_2469 or EAT1b_2611

8. steroyl-CoA,hydrogen-donor:oxygen oxidoreductase (MNXR14994_i), EC 1.14.19.1
   2 H(+) + 2 ferrocytochrome b5 + stearoyl-CoA(4-) + dioxygen <=> 2 ferricytochrome b5 + 2 H2O + oleoyl-CoA(4-)  (intracellular)
   Genes: MetaCyc_GI4R_1411_MONOMER

Genes: EAT1b_2757, EAT1b_1292, EAT1b_2732, EAT1b_0434, EAT1b_0681, EAT1b_1301, EAT1b_2885, EAT1b_2469, EAT1b_2611, MetaCyc_GI4R_1411_MONOMER